MapMan bin: RNA processing > messenger ribonucleoparticle (mRNP) export > mRNP remodeling > ATP-dependent helicase (DBP5/LOS4)
Species: Petunia axillaris
Database: MapMan bin assignment (PLAZA 5.0)
Identifier: 16.10.3.1
Parent bin: RNA processing > messenger ribonucleoparticle (mRNP) export > mRNP remodeling

Genes assigned to this bin (2):
- Peaxi162Scf00066g00115
- Peaxi162Scf00146g00111
